Organism: Phaeovulum veldkampii DSM 11550. Proteins placed by automatic annotation (unreviewed entries).

Sub-pathway: malonyl-CoA from acetyl-CoA
Step 1 of 1: biotin carboxylase (EC 6.3.4.14). Genes: accC (C5F46_09505, A0A2T4JHP8)
  N(6)-biotinyl-L-lysyl-[protein] + hydrogencarbonate + ATP = N(6)-carboxybiotinyl-L-lysyl-[protein] + ADP + phosphate + H(+) [RHEA:13501]
Step 1 of 1: acetyl-CoA carboxytransferase (EC 2.1.3.15). Genes: accD (C5F46_06585, A0A2T4JJE9), accA (C5F46_00945, A0A2T4JMP8)
  N(6)-carboxybiotinyl-L-lysyl-[protein] + acetyl-CoA = N(6)-biotinyl-L-lysyl-[protein] + malonyl-CoA [RHEA:54728]

Pathway: malonyl-CoA biosynthesis (lipid metabolism) in Phaeovulum veldkampii DSM 11550.
